# Glycerolipid metabolism - Waddlia chondrophila
KEGG pathway wch00561
Organism: Waddlia chondrophila (Prokaryotes > Bacteria > Chlamydiota > Waddlia)
The steps and any description are KEGG's general ones. This genome's genes are matched to them by orthology.
Class: Metabolism > Lipid metabolism

Acylglycerol degradation (module M00098, partly present)
Step 1: Triacylglycerol => 1,2-Diacyl-sn-glycerol. Triacylglycerol + H2O <=> 1,2-Diacyl-sn-glycerol + Fatty acid (R02250, EC 3.1.1.3). Catalysed by triacylglycerol lipase: wcw_0324.
Step 2: 1,2-Diacyl-sn-glycerol => 1-Acylglycerol. 1,2-Diacyl-sn-glycerol + H2O <=> 1-Acylglycerol + Fatty acid (R02687, EC 3.1.1.3). Catalysed by triacylglycerol lipase: wcw_0324.
Step 3: 1-Acylglycerol => Glycerol. Reaction R01351. No gene is listed for this step.

Triacylglycerol biosynthesis (module M00089, partly present)
Step 1: sn-Glycerol 3-phosphate => 1-Acyl-sn-glycerol 3-phosphate. sn-Glycerol 3-phosphate + Acyl-CoA <=> 1-Acyl-sn-glycerol 3-phosphate + CoA (R00851, EC 2.3.1.15). Catalysed by glycerol-3-phosphate O-acyltransferase: plsB (wcw_0400).
Step 2: 1-Acyl-sn-glycerol 3-phosphate => Phosphatidate. Phosphatidate + CoA <=> 1-Acyl-sn-glycerol 3-phosphate + Acyl-CoA (R02241, EC 2.3.1.51). Catalysed by 1-acyl-sn-glycerol-3-phosphate acyltransferase: plsC (wcw_0309).
Step 3: Phosphatidate => 1,2-Diacyl-sn-glycerol. Reaction R02239. No gene is listed for this step.
Step 4: 1,2-Diacyl-sn-glycerol => Triacylglycerol. Reaction R02251. No gene is listed for this step.

Further reactions
D-Glucose 1-phosphate => UDP-glucose. UTP + D-Glucose 1-phosphate <=> Diphosphate + UDP-glucose (R00289, EC 2.7.7.9). Catalysed by UTP---glucose-1-phosphate uridylyltransferase: wcw_0378.
Glycerol => sn-Glycerol 3-phosphate. ATP + Glycerol <=> ADP + sn-Glycerol 3-phosphate (R00847, EC 2.7.1.30). Catalysed by glycerol kinase: glpK (wcw_1295).
D-Glycerate => 2-Phospho-D-glycerate. D-Glycerate + ATP <=> 2-Phospho-D-glycerate + ADP (R08572, EC 2.7.1.165). Catalysed by glycerate 2-kinase: glxK (wcw_0535).
Glycerol <=> D-Glyceraldehyde. Glycerol + NADP+ <=> D-Glyceraldehyde + NADPH + H+ (R01041, EC 1.1.1.2). Catalysed by alcohol dehydrogenase (NADP+): adhC (wcw_0514).
Acyl-[acyl-carrier protein] => Acyl phosphate. Acyl-[acyl-carrier protein] + Orthophosphate <=> Acyl phosphate + Acyl-carrier protein (R12240, EC 2.3.1.274). Catalysed by phosphate acyltransferase: plsX (wcw_0405).
